Peptidoglycan biosynthesis in Chitinophaga silvisoli

Class: Cell wall biogenesis. Proteins placed by automatic annotation (unreviewed entries).

Member: D-alanine--D-alanine ligase (EC 6.3.2.4). Genes: ddl (DXN04_31620, A0A3E1NSJ1)
  2 D-alanine + ATP = D-alanyl-D-alanine + ADP + phosphate + H(+) [RHEA:11224]
Member: UDP-N-acetylmuramate dehydrogenase (EC 1.3.1.98). Genes: murB (DXN04_24830, A0A3E1NVN8)
  UDP-N-acetyl-alpha-D-muramate + NADP(+) = UDP-N-acetyl-3-O-(1-carboxyvinyl)-alpha-D-glucosamine + NADPH + H(+) [RHEA:12248]
Member: glutamate racemase (EC 5.1.1.3). Genes: murI (DXN04_25055, A0A3E1NWB6)
  L-glutamate = D-glutamate [RHEA:12813]
Member: UDP-N-acetylmuramoyl-L-alanine--D-glutamate ligase (EC 6.3.2.9). Genes: murD (DXN04_13525, A0A3E1P2T0)
  UDP-N-acetyl-alpha-D-muramoyl-L-alanine + D-glutamate + ATP = UDP-N-acetyl-alpha-D-muramoyl-L-alanyl-D-glutamate + ADP + phosphate + H(+) [RHEA:16429]
Member: UDP-N-acetylglucosamine 1-carboxyvinyltransferase (EC 2.5.1.7). Genes: murA (DXN04_10465, A0A3E1P6G3)
  phosphoenolpyruvate + UDP-N-acetyl-alpha-D-glucosamine = UDP-N-acetyl-3-O-(1-carboxyvinyl)-alpha-D-glucosamine + phosphate [RHEA:18681]
Member: UDP-N-acetylmuramate--L-alanine ligase (EC 6.3.2.8). Genes: murC (DXN04_13540, A0A3E1P288)
  UDP-N-acetyl-alpha-D-muramate + L-alanine + ATP = UDP-N-acetyl-alpha-D-muramoyl-L-alanine + ADP + phosphate + H(+) [RHEA:23372]
Member: UDP-N-acetylmuramoyl-L-alanyl-D-glutamate--2,6-diaminopimelate ligase (EC 6.3.2.13). Genes: murE (DXN04_13515, A0A3E1P286)
  UDP-N-acetyl-alpha-D-muramoyl-L-alanyl-D-glutamate + meso-2,6-diaminopimelate + ATP = UDP-N-acetyl-alpha-D-muramoyl-L-alanyl-gamma-D-glutamyl-meso-2,6-diaminopimelate + ADP + phosphate + H(+) [RHEA:23676]
Member: peptidoglycan glycosyltransferase (EC 2.4.99.28). Genes: mtgA (DXN04_09190, A0A3E1P5S3)
  [GlcNAc-(1->4)-Mur2Ac(oyl-L-Ala-gamma-D-Glu-L-Lys-D-Ala-D-Ala)](n)-di-trans,octa-cis-undecaprenyl diphosphate + beta-D-GlcNAc-(1->4)-Mur2Ac(oyl-L-Ala-gamma-D-Glu-L-Lys-D-Ala-D-Ala)-di-trans,octa-cis-undecaprenyl diphosphate = [GlcNAc-(1->4)-Mur2Ac(oyl-L-Ala-gamma-D-Glu-L-Lys-D-Ala-D-Ala)](n+1)-di-trans,octa-cis-undecaprenyl diphosphate + di-trans,octa-cis-undecaprenyl diphosphate + H(+) [RHEA:23708]
Member: UDP-N-acetylmuramoyl-tripeptide--D-alanyl-D-alanine ligase (EC 6.3.2.10). Genes: murF (DXN04_06870, A0A3E1P4I4)
  D-alanyl-D-alanine + UDP-N-acetyl-alpha-D-muramoyl-L-alanyl-gamma-D-glutamyl-meso-2,6-diaminopimelate + ATP = UDP-N-acetyl-alpha-D-muramoyl-L-alanyl-gamma-D-glutamyl-meso-2,6-diaminopimeloyl-D-alanyl-D-alanine + ADP + phosphate + H(+) [RHEA:28374]
Member: phospho-N-acetylmuramoyl-pentapeptide-transferase (EC 2.7.8.13). Genes: mraY (DXN04_13520, A0A3E1P294)
  UDP-N-acetyl-alpha-D-muramoyl-L-alanyl-gamma-D-glutamyl-meso-2,6-diaminopimeloyl-D-alanyl-D-alanine + di-trans,octa-cis-undecaprenyl phosphate = di-trans,octa-cis-undecaprenyl diphospho-N-acetyl-alpha-D-muramoyl-L-alanyl-D-glutamyl-meso-2,6-diaminopimeloyl-D-alanyl-D-alanine + UMP [RHEA:28386]
Member: undecaprenyldiphospho-muramoylpentapeptide beta-N-acetylglucosaminyltransferase (EC 2.4.1.227). Genes: murG (DXN04_13535, A0A3E1P2F2)
  di-trans,octa-cis-undecaprenyl diphospho-N-acetyl-alpha-D-muramoyl-L-alanyl-D-glutamyl-meso-2,6-diaminopimeloyl-D-alanyl-D-alanine + UDP-N-acetyl-alpha-D-glucosamine = di-trans,octa-cis-undecaprenyl diphospho-[N-acetyl-alpha-D-glucosaminyl-(1->4)]-N-acetyl-alpha-D-muramoyl-L-alanyl-D-glutamyl-meso-2,6-diaminopimeloyl-D-alanyl-D-alanine + UDP + H(+) [RHEA:31227]
Other members. Genes: DXN04_27945 (A0A3E1NUF0), DXN04_24700 (A0A3E1NVL5), DXN04_20090 (A0A3E1NZE9), DXN04_17910 (A0A3E1P0X6), DXN04_10085 (A0A3E1P6A2), DXN04_10205 (A0A3E1P6B4)
